Propanoate metabolism - Streptococcus gwangjuensis
KEGG pathway sgw00640
Organism: Streptococcus gwangjuensis (Prokaryotes > Bacteria > Bacilli > Streptococcus)
Genes are placed on KEGG's reference pathway by orthology. The organism may not use every step.
Class: Metabolism > Carbohydrate metabolism

[Reactions]
* Propanoyl phosphate <=> Propanoyl-CoA. Propanoyl-CoA + Orthophosphate <=> Propanoyl phosphate + CoA (R00921, EC 2.3.1.8). Catalysed by phosphate acetyltransferase: pta (D7D53_03870).
* 2-Oxobutanoate <=> Propanoyl-CoA. 2-Oxobutanoate + CoA <=> Propanoyl-CoA + Formate (R06987, EC 2.3.1.54). Catalysed by formate C-acetyltransferase: pflB (D7D53_00520).
* Enzyme N6-(dihydrolipoyl)lysine => Enzyme N6-(lipoyl)lysine. Enzyme N6-(dihydrolipoyl)lysine + NAD+ <=> Enzyme N6-(lipoyl)lysine + NADH + H+ (R07618, EC 1.8.1.4). Catalysed by dihydrolipoyl dehydrogenase: lpdA (D7D53_04180).
* Propanoate <=> Propanoyl phosphate. ATP + Propanoate <=> ADP + Propanoyl phosphate (R01353, EC 2.7.2.1). Catalysed by acetate kinase: D7D53_08300.
* Acetyl-CoA => Malonyl-CoA. ATP + Acetyl-CoA + HCO3- <=> ADP + Orthophosphate + Malonyl-CoA (R00742, EC 6.4.1.2). Catalysed by acetyl-CoA carboxylase, biotin carboxylase subunit: accC (D7D53_00900); acetyl-CoA carboxylase carboxyl transferase subunit alpha: D7D53_00910; acetyl-CoA carboxylase carboxyl transferase subunit beta: D7D53_00905; acetyl-CoA carboxylase biotin carboxyl carrier protein: D7D53_00890.
* 2-Hydroxybutanoic acid <=> 2-Oxobutanoate. 2-Hydroxybutanoic acid + NAD+ <=> 2-Oxobutanoate + NADH + H+ (R01000, EC 1.1.1.27). Catalysed by L-lactate dehydrogenase: D7D53_04800.
